Organism: Brassica napus
Source: MapMan bin assignment (PLAZA 5.0)

Calnexin/calreticulin chaperone system (28):
A02p27900, C05p28760, A01p27430, A09p38490, A09p65900, C05p07200, C09p08360, A08p35140, A07p37570, A09p19090, A06p05960, C09p24090, A02p41720, C02p44060, A08p24770, C08p50000, C01p35290, C03p76300, C02p61640, C06p45330, A06p28440, A09p36520, C05p26210, A08p34730, A09p07450,
C08p12540, C08p11500, C03p65370

BiP chaperone system (29):
A01p20820, A01p30650, A03p50110, A04p00600, A04p04090, A04p19520, A05p39870, A06p00960, A06p08220, A07p26000, A09p45080, A09p54470, A09p55870, A10p32770, C01p25980, C01p39050, C04p27740, C04p30630, C04p36470, C04p55110, C05p09780, C05p58910, C06p09280, C06p28290, C07p48150,
C08p27270, C08p37360, C08p38860, C09p73640

MapMan bin: Protein homeostasis > protein quality control > ER Quality Control (ERQC) machinery
Identifier: 19.1.1
Parent bin: Protein homeostasis > protein quality control
Child terms with annotated genes: Protein homeostasis > protein quality control > ER Quality Control (ERQC) machinery > calnexin/calreticulin chaperone system (28); Protein homeostasis > protein quality control > ER Quality Control (ERQC) machinery > BiP chaperone system (29)
